Organism: Cardamine hirsuta
Source: MapMan bin assignment (PLAZA 5.0)

Genes assigned to this bin (1):
- CARHR209770

MapMan bin: Solute transport > carrier-mediated transport > APC superfamily > NCS-1 family > nucleobase cation transporter (PLUTO)
Identifier: 24.2.3.2.1
Parent bin: Solute transport > carrier-mediated transport > APC superfamily > NCS-1 family
